# Aminoacyl-tRNA biosynthesis - Brenneria goodwinii
KEGG pathway bgj00970
Organism: Brenneria goodwinii (Prokaryotes > Bacteria > Enterobacteria > Brenneria)
The steps and any description are KEGG's general ones. This genome's genes are matched to them by orthology.
Only part of this genome's gene assignments is listed here.
Class: Genetic Information Processing > Translation

[Reactions]
- L-Tyrosine => L-Tyrosyl-tRNA(Tyr). ATP + L-Tyrosine + tRNA(Tyr) <=> AMP + Diphosphate + L-Tyrosyl-tRNA(Tyr) (R02918, EC 6.1.1.1). Catalysed by tyrosyl-tRNA synthetase: AWC36_06550.
- L-Alanine => L-Alanyl-tRNA. ATP + L-Alanine + tRNA(Ala) <=> AMP + Diphosphate + L-Alanyl-tRNA (R03038, EC 6.1.1.7). Catalysed by alanyl-tRNA synthetase: AWC36_01355.
- L-Arginine => L-Arginyl-tRNA(Arg). ATP + L-Arginine + tRNA(Arg) <=> AMP + Diphosphate + L-Arginyl-tRNA(Arg) (R03646, EC 6.1.1.19). Catalysed by arginyl-tRNA synthetase: AWC36_08890.
- L-Asparagine => L-Asparaginyl-tRNA(Asn). ATP + L-Asparagine + tRNA(Asn) <=> AMP + Diphosphate + L-Asparaginyl-tRNA(Asn) (R03648, EC 6.1.1.22). Catalysed by asparaginyl-tRNA synthetase: AWC36_09000.
- L-Asparaginyl-tRNA(Asn) => L-Aspartyl-tRNA(Asn). L-Asparaginyl-tRNA(Asn) + L-Glutamate + Orthophosphate + ADP <=> L-Aspartyl-tRNA(Asn) + L-Glutamine + ATP + H2O (R04212, EC 6.3.5.6). Catalysed by aspartyl-tRNA(Asn)/glutamyl-tRNA(Gln) amidotransferase subunit A: AWC36_12555.
- L-Cysteine => L-Cysteinyl-tRNA(Cys). ATP + L-Cysteine + tRNA(Cys) <=> AMP + Diphosphate + L-Cysteinyl-tRNA(Cys) (R03650, EC 6.1.1.16). Catalysed by cysteinyl-tRNA synthetase: cysS (AWC36_02750).
- L-Glutamine => Glutaminyl-tRNA. ATP + L-Glutamine + tRNA(Gln) <=> AMP + Diphosphate + Glutaminyl-tRNA (R03652, EC 6.1.1.18). Catalysed by glutaminyl-tRNA synthetase: AWC36_12050.
- Glutaminyl-tRNA => L-Glutamyl-tRNA(Gln). Glutaminyl-tRNA + L-Glutamate + Orthophosphate + ADP <=> L-Glutamyl-tRNA(Gln) + L-Glutamine + ATP + H2O (R03905, EC 6.3.5.7). Catalysed by aspartyl-tRNA(Asn)/glutamyl-tRNA(Gln) amidotransferase subunit A: AWC36_12555.
- Glycine => Glycyl-tRNA(Gly). ATP + Glycine + tRNA(Gly) <=> AMP + Diphosphate + Glycyl-tRNA(Gly) (R03654, EC 6.1.1.14). Catalysed by glycyl-tRNA synthetase alpha chain: AWC36_19210; glycyl-tRNA synthetase beta chain: glyS (AWC36_19215).
- L-Histidine => L-Histidyl-tRNA(His). ATP + L-Histidine + tRNA(His) <=> AMP + Diphosphate + L-Histidyl-tRNA(His) (R03655, EC 6.1.1.21). Catalysed by histidyl-tRNA synthetase: hisS (AWC36_02180).
- L-Isoleucine => L-Isoleucyl-tRNA(Ile). ATP + L-Isoleucine + tRNA(Ile) <=> AMP + Diphosphate + L-Isoleucyl-tRNA(Ile) (R03656, EC 6.1.1.5). Catalysed by isoleucyl-tRNA synthetase: ileS (AWC36_22430).
- L-Leucine => L-Leucyl-tRNA. ATP + L-Leucine + tRNA(Leu) <=> AMP + Diphosphate + L-Leucyl-tRNA (R03657, EC 6.1.1.4). Catalysed by leucyl-tRNA synthetase: leuS (AWC36_12215).
- L-Lysine => L-Lysyl-tRNA. ATP + L-Lysine + tRNA(Lys) <=> AMP + Diphosphate + L-Lysyl-tRNA (R03658, EC 6.1.1.6). Catalysed by lysyl-tRNA synthetase, class II: lysS (AWC36_15035).
- L-Methionine => L-Methionyl-tRNA. ATP + L-Methionine + tRNA(Met) <=> AMP + Diphosphate + L-Methionyl-tRNA (R03659, EC 6.1.1.10). Catalysed by methionyl-tRNA synthetase: metG (AWC36_11690).
- L-Methionyl-tRNA + 10-Formyltetrahydrofolate <=> Tetrahydrofolate + N-Formylmethionyl-tRNA (R03940, EC 2.1.2.9). Catalysed by methionyl-tRNA formyltransferase: fmt (AWC36_21130).
- L-Phenylalanine => L-Phenylalanyl-tRNA(Phe). ATP + L-Phenylalanine + tRNA(Phe) <=> AMP + Diphosphate + L-Phenylalanyl-tRNA(Phe) (R03660, EC 6.1.1.20). Catalysed by phenylalanyl-tRNA synthetase alpha chain: AWC36_08380; phenylalanyl-tRNA synthetase beta chain: pheT (AWC36_08375).
- L-Proline => L-Prolyl-tRNA(Pro). ATP + L-Proline + tRNA(Pro) <=> AMP + Diphosphate + L-Prolyl-tRNA(Pro) (R03661, EC 6.1.1.15). Catalysed by prolyl-tRNA synthetase: AWC36_00780.
- L-Serine => L-Seryl-tRNA(Ser). ATP + L-Serine + tRNA(Ser) <=> AMP + Diphosphate + L-Seryl-tRNA(Ser) (R03662, EC 6.1.1.11). Catalysed by seryl-tRNA synthetase: AWC36_09265.
- L-Threonine => L-Threonyl-tRNA(Thr). ATP + L-Threonine + tRNA(Thr) <=> AMP + Diphosphate + L-Threonyl-tRNA(Thr) (R03663, EC 6.1.1.3). Catalysed by threonyl-tRNA synthetase: thrS (AWC36_08400).
- L-Tryptophan => L-Tryptophanyl-tRNA(Trp). ATP + L-Tryptophan + tRNA(Trp) <=> AMP + Diphosphate + L-Tryptophanyl-tRNA(Trp) (R03664, EC 6.1.1.2). Catalysed by tryptophanyl-tRNA synthetase: AWC36_20785.
- L-Valine => L-Valyl-tRNA(Val). ATP + L-Valine + tRNA(Val) <=> AMP + Diphosphate + L-Valyl-tRNA(Val) (R03665, EC 6.1.1.9). Catalysed by valyl-tRNA synthetase: AWC36_16370.
- L-Aspartate => L-Aspartyl-tRNA(Asp). tRNA(Asp) + L-Aspartate + ATP <=> L-Aspartyl-tRNA(Asp) + Diphosphate + AMP (R05577, EC 6.1.1.12). Catalysed by aspartyl-tRNA synthetase: AWC36_08845.
- L-Glutamate => L-Glutamyl-tRNA(Glu). tRNA(Glu) + L-Glutamate + ATP <=> L-Glutamyl-tRNA(Glu) + Diphosphate + AMP (R05578, EC 6.1.1.17). Catalysed by glutamyl-tRNA synthetase: gltX (AWC36_01795).
- L-Serine => L-Seryl-tRNA(Sec). ATP + L-Serine + tRNA(Sec) <=> AMP + Diphosphate + L-Seryl-tRNA(Sec) (R08218, EC 6.1.1.11). Catalysed by seryl-tRNA synthetase: AWC36_09265.

[Other genes on the map]
- AWC36_10040: tRNA-Asn [K14220]
- AWC36_19830: tRNA-Ile [K14227]
